Organism: Paradesulfovibrio bizertensis SY-1, genome GCF_021391355.1 (Thermodesulfobacteriota); 6 of 6 orthologous groups of one pathway present.

- RnfA, Na+-translocating ferredoxin:NAD+ oxidoreductase RNF, RnfA subunit (COG4657; EC 7.2.1.2): LWC08_RS02665 (WP_078684297.1, 191 aa)
  2 reduced [2Fe-2S]-[ferredoxin] + Na(+)(in) + NAD(+) + H(+) = 2 oxidized [2Fe-2S]-[ferredoxin] + Na(+)(out) + NADH
- RnfB, Na+-translocating ferredoxin:NAD+ oxidoreductase RNF, RnfB subunit (COG2878; EC 7.2.1.2): LWC08_RS02675 (WP_233814347.1, 703 aa)
  2 reduced [2Fe-2S]-[ferredoxin] + Na(+)(in) + NAD(+) + H(+) = 2 oxidized [2Fe-2S]-[ferredoxin] + Na(+)(out) + NADH
- RnfC, Na+-translocating ferredoxin:NAD+ oxidoreductase  RNF, RnfC subunit (COG4656; EC 7.2.1.2): LWC08_RS02645 (WP_233814343.1, 375 aa), LWC08_RS03645 (WP_233814565.1, 443 aa), LWC08_RS11670 (WP_078686165.1, 81 aa)
  2 reduced [2Fe-2S]-[ferredoxin] + Na(+)(in) + NAD(+) + H(+) = 2 oxidized [2Fe-2S]-[ferredoxin] + Na(+)(out) + NADH
- RnfD, Na+-translocating ferredoxin:NAD+ oxidoreductase  RNF, RnfD subunit (COG4658; EC 7.2.1.2): LWC08_RS02650 (WP_233814345.1, 323 aa)
  2 reduced [2Fe-2S]-[ferredoxin] + Na(+)(in) + NAD(+) + H(+) = 2 oxidized [2Fe-2S]-[ferredoxin] + Na(+)(out) + NADH
- RnfE, Na+-translocating ferredoxin:NAD+ oxidoreductase  RNF, RnfE subunit (COG4660; EC 7.2.1.2): LWC08_RS02660 (WP_078684296.1, 224 aa)
  2 reduced [2Fe-2S]-[ferredoxin] + Na(+)(in) + NAD(+) + H(+) = 2 oxidized [2Fe-2S]-[ferredoxin] + Na(+)(out) + NADH
- RnfG, Na+-translocating ferredoxin:NAD+ oxidoreductase RNF, RnfG subunit (COG4659; EC 7.2.1.2): LWC08_RS02655 (WP_078684295.1, 189 aa)
  2 reduced [2Fe-2S]-[ferredoxin] + Na(+)(in) + NAD(+) + H(+) = 2 oxidized [2Fe-2S]-[ferredoxin] + Na(+)(out) + NADH

Pathway or system: Na+-translocating Fd:NADH oxidoreductase.
